A KEGG organism pathway
Organism: Drosophila arizonae (Eukaryotes > Animals > Insects > Diptera)
Genes are placed on KEGG's reference pathway by orthology. The organism may not use every step.

Reactions:
  (Glc)3 (GlcNAc)2 (Man)9 (PP-Dol)1 + Protein asparagine => Dolichyl diphosphate + (Glc)3 (GlcNAc)2 (Man)9 (Asn)1. Protein asparagine + G00008 <=> Dolichyl diphosphate + G00009 (R05976, EC 2.4.99.18). Catalysed by dolichyl-diphosphooligosaccharide---protein glycosyltransferase: Stt3A (108617867), Stt3B (108620337); dolichyl-diphosphooligosaccharide---protein glycosyltransferase subunit 1 (ribophorin I): 108610422; dolichyl-diphosphooligosaccharide---protein glycosyltransferase subunit 2 (ribophorin II): OstDelta (108617145); dolichyl-diphosphooligosaccharide---protein glycosyltransferase subunit DAD1/OST2: Dad1 (108611083); dolichyl-diphosphooligosaccharide---protein glycosyltransferase subunit DDOST/WBP1: Ost48 (108619253); dolichyl-diphosphooligosaccharide---protein glycosyltransferase subunit MAGT1/TUSC3: Ostgamma (108611675); oligosaccharyltransferase complex subunit OSTC: 108611855; transmembrane protein 258: kud (108613205); dolichyl-diphosphooligosaccharide--protein glycosyltransferase subunit KCP2: 108621523.
  (GlcNAc)2 (Man)9 (Asn)1 => (GlcNAc)2 (Man)8 (Asn)1. H2O + G00011 <=> D-Mannose + G10694 (R06722, EC 3.2.1.209). Catalysed by endoplasmic reticulum Man9GlcNAc2 1,2-alpha-mannosidase: alpha-Man-Ib (108609054).
  (GlcNAc)2 (Man)8 (Asn)1 => (GlcNAc)2 (Man)5 (Asn)1. G10694 + 3 H2O <=> G00012 + 3 D-Mannose (R12479, EC 3.2.1.113). Catalysed by mannosyl-oligosaccharide alpha-1,2-mannosidase: alpha-Man-Ia (108620320).
  (GlcNAc)2 (Man)5 (Asn)1 => (GlcNAc)3 (Man)5 (Asn)1. UDP-N-acetyl-D-glucosamine + G00012 <=> UDP + G00013 (R05983, EC 2.4.1.101). Catalysed by alpha-1,3-mannosyl-glycoprotein beta-1,2-N-acetylglucosaminyltransferase: Mgat1 (108616949).
  (GlcNAc)3 (Man)5 (Asn)1 => (GlcNAc)3 (Man)3 (Asn)1. G00013 + 2 H2O <=> G00014 + 2 alpha-D-Mannose (R05984, EC 3.2.1.114). Catalysed by alpha-mannosidase II: alpha-Man-IIa (108614123).
  (GlcNAc)3 (Man)3 (Asn)1 => (GlcNAc)4 (Man)3 (Asn)1. UDP-N-acetyl-D-glucosamine + G00014 <=> UDP + G00015 (R05985, EC 2.4.1.143). Catalysed by alpha-1,6-mannosyl-glycoprotein beta-1,2-N-acetylglucosaminyltransferase: 108609656, Mgat2 (108621397).
  (GlcNAc)4 (Man)3 (Asn)1 => Core fucose. GDP-L-fucose + G00015 <=> GDP + Core fucose (R05988, EC 2.4.1.68). Catalysed by glycoprotein 6-alpha-L-fucosyltransferase: FucT6 (108618632).
  (GlcNAc)4 (Man)3 (Xyl)1 (Asn)1 => (GlcNAc)4 (LFuc)1 (Man)3 (Xyl)1 (Asn)1. GDP-L-fucose + G00179 <=> GDP + G13056 (R09318, EC 2.4.1.214). Catalysed by glycoprotein 3-alpha-L-fucosyltransferase: FucTA (108613431).
  (GlcNAc)3 (Man)3 (Asn)1 => (GlcNAc)3 (LFuc)1 (Man)3 (Asn)1. GDP-L-fucose + G00014 <=> GDP + G10770 (R09319, EC 2.4.1.68). Catalysed by glycoprotein 6-alpha-L-fucosyltransferase: FucT6.
  (Gal)1 (GlcNAc)3 (LFuc)1 (Man)3 (Asn)1 => (Gal)1 (GlcNAc)2 (LFuc)1 (Man)3 (Asn)1. G13057 + H2O <=> N-Acetyl-D-glucosamine + G13058 (R09323, EC 3.2.1.52). Catalysed by hexosaminidase: 108609144.
  (Gal)1 (GlcNAc)2 (LFuc)1 (Man)3 (Asn)1 => (Gal)1 (GlcNAc)2 (LFuc)2 (Man)3 (Asn)1. GDP-L-fucose + G13058 <=> GDP + G13059 (R09324, EC 2.4.1.-). Catalysed by alpha-1,3-fucosyltransferase: FucTD (108614171), 108614173, FucTC (108618818).
  (GlcNAc)3 (LFuc)1 (Man)3 (Asn)1 => (GlcNAc)3 (LFuc)2 (Man)3. GDP-L-fucose + G10770 <=> GDP + G05477 (R11318, EC 2.4.1.214). Catalysed by glycoprotein 3-alpha-L-fucosyltransferase: FucTA.
  (GlcNAc)3 (LFuc)2 (Man)3 => (GlcNAc)2 (LFuc)2 (Man)3 (Asn)1. G05477 + H2O <=> G10920 + N-Acetyl-D-glucosamine (R11317, EC 3.2.1.52). Catalysed by beta-hexosaminidase Fdl: fdl (108615752).
  UDP-N-acetyl-D-glucosamine + N-Acetyl-D-glucosaminyldiphosphodolichol <=> UDP + N,N'-Chitobiosyldiphosphodolichol (R05970, EC 2.4.1.141). Catalysed by beta-1,4-N-acetylglucosaminyltransferase: Alg13 (108621309); beta-1,4-N-acetylglucosaminyltransferase: Alg14 (108619276).
  GDP-D-mannose + N,N'-Chitobiosyldiphosphodolichol <=> GDP + G00003 (R05972, EC 2.4.1.142). Catalysed by beta-1,4-mannosyltransferase: Alg1 (108621223).
  GDP-D-mannose + G00003 <=> GDP + G00004 (R05973, EC 2.4.1.132). Catalysed by alpha-1,3/alpha-1,6-mannosyltransferase: Alg2 (108613374).
  UDP-N-acetyl-D-glucosamine + G00015 <=> UDP + G00020 (R05987, EC 2.4.1.145). Catalysed by alpha-1,3-mannosylglycoprotein beta-1,4-N-acetylglucosaminyltransferase A/B: Mgat4b (108612713), Mgat4a (108614483).
  G00005 + GDP-D-mannose <=> G10526 + GDP (R06127, EC 2.4.1.131). Catalysed by alpha-1,2-mannosyltransferase: Alg11 (108612883).
  G10526 + GDP-D-mannose <=> G00006 + GDP (R06128, EC 2.4.1.131). Catalysed by alpha-1,2-mannosyltransferase: Alg11.
  GDP-D-mannose + G00004 <=> GDP + G00005 (R06238, EC 2.4.1.257). Catalysed by alpha-1,3/alpha-1,6-mannosyltransferase: Alg2.
  Dolichyl phosphate D-mannose + G00006 <=> Dolichyl phosphate + G10595 (R06258, EC 2.4.1.258). Catalysed by alpha-1,3-mannosyltransferase: Alg3 (108616984).
  Dolichyl phosphate D-mannose + G10596 <=> Dolichyl phosphate + G10597 (R06260, EC 2.4.1.260). Catalysed by alpha-1,6-mannosyltransferase: Alg12 (108618404).
  Dolichyl phosphate D-mannose + G10597 <=> Dolichyl phosphate + G00007 (R06261, EC 2.4.1.261). Catalysed by alpha-1,2-mannosyltransferase: Alg9 (108608600).

Interactions and regulation (reference wiring, genes placed by orthology):
  alpha-Man-Ib is linked to alpha-Man-Ia (relation type not given).
  alpha-Man-Ia is linked to Mgat1 (relation type not given).
  Mgat1 is linked to alpha-Man-IIa (relation type not given).
  alpha-Man-IIa is linked to Mgat2/108609656 [MGAT2] (relation type not given).
  FucTA is linked to Hexo1/Hexo2 (relation type not given).

Other genes on the map:
  Hexo1 (108612491): chitooligosaccharidolytic beta-N-acetylglucosaminidase [K12373; EC 3.2.1.52]
  Hexo2 (108619552): chitooligosaccharidolytic beta-N-acetylglucosaminidase [K12373; EC 3.2.1.52]
  108614036: carbohydrate sulfotransferase 11 isoform X1 [K09673; EC 2.8.2.-]

Name of this pathway: Various types of N-glycan biosynthesis - Drosophila arizonae
KEGG pathway daz00513
Class: Metabolism > Glycan biosynthesis and metabolism

Modules complete in this genome:
  N-glycosylation by oligosaccharyltransferase (M00072)
